# gene33406-v1.0-hybrid targets

Organism: Fragaria vesca
Source: PlantRegMap
Method: promoter scan with the factor's binding motif, no further support

Genes with the motif in their promoter (99):
gene00386-v1.0-hybrid, gene00598-v1.0-hybrid, gene01071-v1.0-hybrid, gene01207-v1.0-hybrid, gene01353-v1.0-hybrid, gene01545-v1.0-hybrid, gene01579-v1.0-hybrid, gene01725-v1.0-hybrid, gene01884-v1.0-hybrid, gene02305-v1.0-hybrid, gene02404-v1.0-hybrid, gene02524-v1.0-hybrid, gene02585-v1.0-hybrid, gene03125-v1.0-hybrid, gene03147-v1.0-hybrid, gene03807-v1.0-hybrid, gene03899-v1.0-hybrid, gene04179-v1.0-hybrid, gene05050-v1.0-hybrid, gene05235-v1.0-hybrid, gene06070-v1.0-hybrid, gene06298-v1.0-hybrid, gene06597-v1.0-hybrid, gene07444-v1.0-hybrid, gene07641-v1.0-hybrid,
gene07880-v1.0-hybrid, gene07935-v1.0-hybrid, gene08134-v1.0-hybrid, gene08559-v1.0-hybrid, gene08872-v1.0-hybrid, gene08976-v1.0-hybrid, gene09451-v1.0-hybrid, gene10232-v1.0-hybrid, gene10468-v1.0-hybrid, gene11140-v1.0-hybrid, gene11435-v1.0-hybrid, gene12975-v1.0-hybrid, gene13106-v1.0-hybrid, gene13329-v1.0-hybrid, gene13828-v1.0-hybrid, gene14799-v1.0-hybrid, gene15340-v1.0-hybrid, gene15449-v1.0-hybrid, gene16046-v1.0-hybrid, gene16049-v1.0-hybrid, gene16969-v1.0-hybrid, gene16977-v1.0-hybrid, gene17293-v1.0-hybrid, gene17294-v1.0-hybrid, gene19743-v1.0-hybrid,
gene19974-v1.0-hybrid, gene20384-v1.0-hybrid, gene20433-v1.0-hybrid, gene20727-v1.0-hybrid, gene20916-v1.0-hybrid, gene21184-v1.0-hybrid, gene21438-v1.0-hybrid, gene22072-v1.0-hybrid, gene22121-v1.0-hybrid, gene22821-v1.0-hybrid, gene23027-v1.0-hybrid, gene23054-v1.0-hybrid, gene23065-v1.0-hybrid, gene23502-v1.0-hybrid, gene23534-v1.0-hybrid, gene23830-v1.0-hybrid, gene24361-v1.0-hybrid, gene24549-v1.0-hybrid, gene25514-v1.0-hybrid, gene25996-v1.0-hybrid, gene26037-v1.0-hybrid, gene26536-v1.0-hybrid, gene26836-v1.0-hybrid, gene26864-v1.0-hybrid, gene27260-v1.0-hybrid,
gene27729-v1.0-hybrid, gene27964-v1.0-hybrid, gene28317-v1.0-hybrid, gene28613-v1.0-hybrid, gene28735-v1.0-hybrid, gene28896-v1.0-hybrid, gene29341-v1.0-hybrid, gene29425-v1.0-hybrid, gene29742-v1.0-hybrid, gene29762-v1.0-hybrid, gene30981-v1.0-hybrid, gene31076-v1.0-hybrid, gene31175-v1.0-hybrid, gene31218-v1.0-hybrid, gene31397-v1.0-hybrid, gene32012-v1.0-hybrid, gene32079-v1.0-hybrid, gene32236-v1.0-hybrid, gene32309-v1.0-hybrid, gene32414-v1.0-hybrid, gene32521-v1.0-hybrid, gene32627-v1.0-hybrid, gene34006-v1.0-hybrid, gene34903-v1.0-hybrid
